MapMan bin: Protein biosynthesis > aminoacyl-tRNA synthetase activities > alanine-tRNA ligase
Species: Zoysia japonica ssp. nagirizaki
Database: MapMan bin assignment (PLAZA 5.0)
Identifier: 17.2.1
Parent bin: Protein biosynthesis > aminoacyl-tRNA synthetase activities

Genes assigned to this bin (1):
- Zjn_sc00079.1.g00200.1.am.mkhc
